Ubiquinone biosynthesis in Pseudoluteimonas lycopersici

Class: Cofactor biosynthesis. Proteins placed by automatic annotation (unreviewed entries).

Member: 4-hydroxybenzoate polyprenyltransferase (EC 2.5.1.39). Genes: ubiA (FNZ56_09570, A0A516V6J0)
  all-trans-octaprenyl diphosphate + 4-hydroxybenzoate = 4-hydroxy-3-(all-trans-octaprenyl)benzoate + diphosphate [RHEA:27782]
Member: 2-methoxy-6-polyprenyl-1,4-benzoquinol methylase (EC 2.1.1.201); demethylmenaquinone methyltransferase (EC 2.1.1.163). Genes: ubiE (FNZ56_10535, A0A516V6X2)
  a 2-methoxy-6-(all-trans-polyprenyl)benzene-1,4-diol + S-adenosyl-L-methionine = a 5-methoxy-2-methyl-3-(all-trans-polyprenyl)benzene-1,4-diol + S-adenosyl-L-homocysteine + H(+) [RHEA:28286]
  a 2-demethylmenaquinol + S-adenosyl-L-methionine = a menaquinol + S-adenosyl-L-homocysteine + H(+) [RHEA:42640]
Member: 3-demethylubiquinol 3-O-methyltransferase (EC 2.1.1.64); 2-polyprenyl-6-hydroxyphenol methylase (EC 2.1.1.222). Genes: ubiG (FNZ56_04415, A0A516V3W3)
  a 3-demethylubiquinol + S-adenosyl-L-methionine = a ubiquinol + S-adenosyl-L-homocysteine + H(+) [RHEA:44380]
  a 3-(all-trans-polyprenyl)benzene-1,2-diol + S-adenosyl-L-methionine = a 2-methoxy-6-(all-trans-polyprenyl)phenol + S-adenosyl-L-homocysteine + H(+) [RHEA:31411]
Member: 3-demethoxyubiquinol 3-hydroxylase (EC 1.14.99.60). Genes: coq7 (FNZ56_11190, A0A516V788)
  a 5-methoxy-2-methyl-3-(all-trans-polyprenyl)benzene-1,4-diol + AH2 + O2 = a 3-demethylubiquinol + A + H2O [RHEA:50908]
Other members. Genes: ubiK (FNZ56_08625, A0A516V5Z1), ubiB (FNZ56_08700, A0A516V5Z5), ubiJ (FNZ56_08705, A0A516V5Z9), FNZ56_12405 (A0A516V7W5), ubiH (FNZ56_12400, A0A516V7W6)
